# RNA processing > organelle machinery > RNA modification > C-to-U RNA editing > PPR-type RNA editing factor activities > RNA editing factor (MEF13)

Organism: Oryza sativa ssp. japonica
Source: MapMan bin assignment (PLAZA 5.0)

Genes assigned to this bin (1):
- LOC4349362 (pentatricopeptide repeat-containing protein At3g02330, mitochondrial)

Identifier: 16.11.3.3.4.11
Parent bin: RNA processing > organelle machinery > RNA modification > C-to-U RNA editing > PPR-type RNA editing factor activities
